Organism: Maudiozyma barnettii. Proteins placed by automatic annotation (unreviewed entries).

Member: triose-phosphate isomerase (EC 5.3.1.1). Genes: KABA2_02S12012 (A0A8H2VD73)
  D-glyceraldehyde 3-phosphate = dihydroxyacetone phosphate [RHEA:18585]
Member: phosphoenolpyruvate carboxykinase (ATP) (EC 4.1.1.49). Genes: KABA2_08S02134 (A0A8H2ZJ04)
  oxaloacetate + ATP = phosphoenolpyruvate + ADP + CO2 [RHEA:18617]
Member: pyruvate carboxylase (EC 6.4.1.1). Genes: KABA2_04S05478 (A0A8H2ZHY0)
  hydrogencarbonate + pyruvate + ATP = oxaloacetate + ADP + phosphate + H(+) [RHEA:20844]

Pathway: gluconeogenesis (carbohydrate biosynthesis) in Maudiozyma barnettii.
